Deregulation of Rab and Rab effector genes in bladder cancer
Organism: Mus musculus. WikiPathways WP2291.
This pathway was inferred from Homo sapiens pathway WP2291.gpml (WP2291_r141141) with a 100.0% conversion rate.
Classified as: cancer pathway; urinary bladder cancer pathway; urinary bladder cancer

Example of the Rab27 cluster. The Rab27 cluster is comprised of the two RAB27 isoforms (RAB27A and RAB27B), the GEF MADD, the GAP TBC1D10A and 12 effector proteins

How the pathway is wired:
- Tbc1d10a inhibits Rab27a
- Rab27a leads to Mlph
- Rab27a leads to Exph5
- Rab27a leads to Myrip
- Rab27a leads to Sytl2
- Rab27a leads to Rph3a
- Rab27a leads to Sytl3
- Rab27a leads to Sytl4
- Rab27a leads to Rph3al
- Rab27a leads to Sytl5
- Rab27a leads to Sytl1
- Rab27a leads to Unc13d
- Madd leads to Rab27b
- Madd leads to Rab27a
- Rab27b leads to Mlph
- Rab27b leads to Myrip
- Rab27b leads to Rph3a
- Rab27b leads to Rph3al
- Rab27b leads to Sytl1
- Rab27b leads to Unc13d
- Rab27b leads to Gcc2

Members (16): Madd, Mlph, Myrip, Rph3a, Rph3al, Sytl1, Unc13d, Sytl2, Exph5, Sytl3, Sytl4, Sytl5, Tbc1d10a, Rab27a, Rab27b, Gcc2

References:
- Ho JR et al. (2012) Deregulation of Rab and Rab effector genes in bladder cancer. PLoS One. PMID 22724020